Mureine biosynthesis in Oricola thermophila MEBiC13590

Genome GCF_013358405.1 (Alphaproteobacteria); 11 of 11 orthologous groups present.

- MurA, UDP-N-acetylglucosamine enolpyruvyl transferase (COG0766; EC 2.5.1.7): HTY61_RS01255 (WP_175275085.1, 429 aa)
- MurB, UDP-N-acetylmuramate dehydrogenase (COG0812; 1.3.1.98): HTY61_RS01345 (WP_175275101.1, 323 aa)
- MurC, UDP-N-acetylmuramate-alanine ligase (COG0773; EC 6.3.2.8): HTY61_RS01340 (WP_175275100.1, 470 aa)
- MurD, UDP-N-acetylmuramoylalanine-D-glutamate ligase (COG0771; EC 6.3.2.9): HTY61_RS01325 (WP_175275097.1, 451 aa)
- MurE, UDP-N-acetylmuramyl tripeptide synthase (COG0769; EC 6.3.2.13): HTY61_RS01310 (WP_175275095.1, 485 aa)
- MurF, UDP-N-acetylmuramyl pentapeptide synthase (COG0770; EC 6.3.2.10): HTY61_RS01315 (WP_175278365.1, 463 aa)
- Rfe, UDP-N-acetylmuramyl pentapeptide phosphotransferase/UDP-N-acetylglucosamine-1-phosphate transferase (COG0472; EC 2.7.8.13): HTY61_RS01320 (WP_175275096.1, 360 aa)
- MurG, UDP-N-acetylglucosamine:LPS N-acetylglucosamine transferase (COG0707; EC 2.4.1.227): HTY61_RS01335 (WP_175275099.1, 372 aa)
- MurI, Glutamate racemase (COG0796; EC 5.1.1.3): HTY61_RS05915 (WP_175275927.1, 273 aa)
- DdlA, D-alanine-D-alanine ligase (COG1181; EC 6.3.2.4): HTY61_RS01360 (WP_175275103.1, 311 aa), HTY61_RS03670 (WP_175275529.1, 608 aa)
- Alr, Alanine racemase (COG0787; EC 5.1.1.1): HTY61_RS08205 (WP_175276327.1, 385 aa)
